# augustus_masked-scaffold01309-abinit-gene-0.2 targets (part 1 of 5)

Organism: Castanea mollissima
Source: PlantRegMap

Genes with the motif in their promoter (5753):
augustus_masked-scaffold03716-abinit-gene-0.10, maker-scaffold00166-snap-gene-1.46, g37112, g62188, g74140, g79528, g70874, g73647, augustus_masked-scaffold00776-abinit-gene-0.9, g10537, maker-scaffold00444-snap-gene-0.53, g9008, g25731, g312, maker-scaffold01326-snap-gene-0.28, snap_masked-scaffold03967-abinit-gene-0.16, g8022, maker-scaffold05119-augustus-gene-0.15, g56468, maker-scaffold01469-augustus-gene-0.27, g22322, g42783, augustus_masked-scaffold00245-abinit-gene-0.0, g75985, g28387,
g11708, g27518, g3686, g317, g80260, g22857, maker-scaffold00671-augustus-gene-0.34, g33333, g50509, g74491, augustus_masked-scaffold05840-abinit-gene-0.4, maker-scaffold14352-augustus-gene-0.6, augustus_masked-scaffold35855-abinit-gene-0.2, g19634, g12738, g55291, maker-scaffold04224-augustus-gene-0.20, g79650, g77139, g20817, maker-scaffold00814-snap-gene-0.39, g38115, g52985, g69163, augustus_masked-scaffold07939-abinit-gene-0.1,
g10009, g19004, g3630, maker-scaffold17357-augustus-gene-0.3, g10602, g45889, g7420, g67473, g72913, g79416, maker-scaffold00483-snap-gene-0.33, g1044, snap_masked-scaffold01008-abinit-gene-0.18, g1341, g1781, g59161, g62436, augustus_masked-scaffold14712-abinit-gene-0.0, maker-scaffold04264-augustus-gene-0.13, g54902, g62976, g37253, g71442, g63609, augustus_masked-scaffold19815-abinit-gene-0.0,
g60624, maker-scaffold07219-snap-gene-0.10, g25937, maker-scaffold16864-augustus-gene-0.8, g20697, maker-scaffold02033-snap-gene-0.32, g29672, maker-scaffold01681-augustus-gene-0.18, g73235, g37290, snap_masked-scaffold21051-abinit-gene-0.3, maker-scaffold00270-snap-gene-0.28, maker-scaffold04141-augustus-gene-0.7, g72749, g52220, g76367, snap_masked-scaffold00467-abinit-gene-1.9, snap_masked-scaffold01953-abinit-gene-0.15, maker-scaffold25617-snap-gene-0.4, augustus_masked-scaffold02692-abinit-gene-0.7, g43864, augustus_masked-scaffold00930-abinit-gene-0.12, snap_masked-scaffold07256-abinit-gene-0.6, g23032, g77107,
g78710, g69924, g30465, augustus_masked-scaffold04006-abinit-gene-0.3, g78344, augustus_masked-scaffold06391-abinit-gene-0.1, g27097, maker-scaffold01216-snap-gene-0.35, g5497, g76371, g75850, g49154, g73027, g39234, g18609, augustus_masked-scaffold04832-abinit-gene-0.2, maker-scaffold02477-augustus-gene-0.17, g42275, maker-scaffold00668-snap-gene-0.46, maker-scaffold07399-augustus-gene-0.6, g21397, g76983, g2572, augustus_masked-scaffold00552-abinit-gene-0.0, augustus_masked-scaffold00084-abinit-gene-1.15,
g8850, g78862, g13814, g29353, g76436, g77196, maker-scaffold14418-snap-gene-0.5, g56995, g60184, g53370, g61147, g76329, maker-scaffold03176-augustus-gene-0.12, g20391, g57917, g25238, g69548, g14739, maker-scaffold08216-augustus-gene-0.7, g5095, g96, maker-scaffold12378-augustus-gene-0.3, maker-scaffold08276-snap-gene-0.20, maker-scaffold00581-augustus-gene-0.25, maker-scaffold01725-augustus-gene-0.29,
maker-scaffold01881-augustus-gene-0.28, maker-scaffold29682-snap-gene-0.2, g78772, g1866, g64498, g16448, maker-scaffold09745-augustus-gene-0.9, g42505, g48077, maker-scaffold23116-augustus-gene-0.5, g72847, g35453, g67768, snap_masked-scaffold05020-abinit-gene-0.6, g59407, maker-scaffold03548-snap-gene-0.18, g62518, augustus_masked-scaffold01457-abinit-gene-0.4, maker-scaffold03012-snap-gene-0.26, g7033, g1616, g51171, g54244, augustus_masked-scaffold40360-abinit-gene-0.1, g22983,
g44652, g25585, maker-scaffold01980-snap-gene-0.38, g52457, maker-scaffold03024-snap-gene-0.23, maker-scaffold02402-snap-gene-0.19, augustus_masked-scaffold00539-abinit-gene-1.5, g72224, g29030, g65521, g21464, g38749, g45203, maker-scaffold00664-augustus-gene-0.32, maker-scaffold00082-snap-gene-0.37, g61704, g43270, snap_masked-scaffold07651-abinit-gene-0.8, g14772, g60638, g41493, augustus_masked-scaffold09184-abinit-gene-0.3, g12110, g999, g63399,
maker-scaffold00033-snap-gene-1.40, g14199, g32293, g23589, g17686, g37324, g72696, g35988, maker-scaffold01228-snap-gene-0.68, g44680, maker-scaffold02501-augustus-gene-0.34, snap_masked-scaffold01179-abinit-gene-0.22, maker-scaffold00664-augustus-gene-0.28, g10303, maker-scaffold05357-snap-gene-0.19, augustus_masked-scaffold25107-abinit-gene-0.0, maker-scaffold12156-augustus-gene-0.5, snap_masked-scaffold00359-abinit-gene-0.17, maker-scaffold31574-snap-gene-0.3, g61141, maker-scaffold04460-augustus-gene-0.17, g20410, maker-scaffold04833-snap-gene-0.19, g65592, maker-scaffold04541-snap-gene-0.11,
augustus_masked-scaffold00178-abinit-gene-1.2, g19117, maker-scaffold03546-snap-gene-0.26, g11933, maker-scaffold05549-augustus-gene-0.15, g11323, maker-scaffold19308-snap-gene-0.7, g79833, g65612, maker-scaffold15613-snap-gene-0.6, maker-scaffold08240-augustus-gene-0.10, augustus_masked-scaffold11839-abinit-gene-0.0, g36831, g21635, g72108, maker-scaffold08326-augustus-gene-0.6, g51573, maker-scaffold06900-snap-gene-0.15, g58803, maker-scaffold00261-augustus-gene-0.29, maker-scaffold18892-augustus-gene-0.4, maker-scaffold00462-augustus-gene-1.14, maker-scaffold06051-augustus-gene-0.14, maker-scaffold10634-augustus-gene-0.7, g56067,
maker-scaffold34427-snap-gene-0.6, g59583, maker-scaffold00962-snap-gene-0.42, g6386, g7731, g23470, maker-scaffold00978-augustus-gene-0.43, g77274, maker-scaffold00741-snap-gene-0.41, g49487, g8627, augustus_masked-scaffold17301-abinit-gene-0.1, g14280, g58524, g79844, g77686, g71124, maker-scaffold05997-snap-gene-0.16, g62294, g11585, augustus_masked-scaffold12193-abinit-gene-0.1, g3028, augustus_masked-scaffold05952-abinit-gene-0.1, maker-scaffold04895-augustus-gene-0.20, g35122,
g13569, g78583, g78971, g62370, augustus_masked-scaffold07503-abinit-gene-0.3, maker-scaffold06085-snap-gene-0.17, maker-scaffold05396-augustus-gene-0.19, g30747, g76320, g63286, augustus_masked-scaffold11862-abinit-gene-0.1, g57729, g39344, g74997, g53269, g77454, maker-scaffold02813-augustus-gene-0.15, g307, g38547, g1378, maker-scaffold00094-snap-gene-1.49, maker-scaffold13879-snap-gene-0.5, maker-scaffold00213-snap-gene-0.44, g9927, g20884,
g66539, g78994, g12838, g17913, g18697, maker-scaffold03395-snap-gene-0.9, maker-scaffold00744-snap-gene-0.62, snap_masked-scaffold18818-abinit-gene-0.3, g27476, maker-scaffold00165-augustus-gene-1.38, g43012, maker-scaffold01259-snap-gene-0.38, augustus_masked-scaffold12851-abinit-gene-0.1, g29236, g53361, maker-scaffold00158-augustus-gene-0.43, g79292, g70305, g1301, g41214, g51266, maker-scaffold04373-augustus-gene-0.14, augustus_masked-scaffold02806-abinit-gene-0.2, g68225, g17100,
g71219, augustus_masked-scaffold02110-abinit-gene-0.0, g79102, g1861, augustus_masked-scaffold08962-abinit-gene-0.1, g27486, g8461, augustus_masked-scaffold01338-abinit-gene-0.13, g26308, g33307, g73393, g74325, g74636, g59885, g23683, g44086, maker-scaffold20208-snap-gene-0.4, augustus_masked-scaffold38799-abinit-gene-0.0, snap_masked-scaffold16167-abinit-gene-0.6, g62819, maker-scaffold01572-augustus-gene-0.32, augustus_masked-scaffold00114-abinit-gene-0.13, g45825, g69618, maker-scaffold00582-augustus-gene-0.63,
g17008, g21549, maker-scaffold02254-snap-gene-0.22, snap_masked-scaffold14059-abinit-gene-0.3, augustus_masked-scaffold39569-abinit-gene-0.1, g17791, g9663, g72115, maker-scaffold09412-snap-gene-0.15, g27534, g72443, maker-scaffold01425-snap-gene-0.54, maker-scaffold05514-augustus-gene-0.23, maker-scaffold01615-snap-gene-0.46, snap_masked-scaffold02329-abinit-gene-0.10, g4994, maker-scaffold00128-augustus-gene-1.29, maker-scaffold05228-augustus-gene-0.14, g13482, g78541, snap_masked-scaffold32185-abinit-gene-0.4, augustus_masked-scaffold01468-abinit-gene-0.7, maker-scaffold07340-augustus-gene-0.5, g5832, g71367,
g41761, maker-scaffold00766-augustus-gene-0.35, maker-scaffold08905-snap-gene-0.8, g41793, maker-scaffold01684-snap-gene-0.34, g8932, maker-scaffold01473-snap-gene-0.32, maker-scaffold15146-snap-gene-0.10, maker-scaffold00586-snap-gene-0.48, g49708, g25852, g39552, maker-scaffold28713-snap-gene-0.2, g4581, g37212, g72363, g14975, maker-scaffold10793-augustus-gene-0.8, g73856, g61973, g37378, augustus_masked-scaffold00494-abinit-gene-0.12, maker-scaffold01921-snap-gene-0.29, g80124, g14804,
g67925, g6804, g78701, maker-scaffold02268-snap-gene-0.23, g12423, maker-scaffold24826-snap-gene-0.4, g54598, g80139, g71443, g53908, g48522, g61788, maker-scaffold00548-augustus-gene-1.11, g2827, maker-scaffold03541-augustus-gene-0.16, g7575, maker-scaffold00075-snap-gene-0.39, g48657, g47770, g72175, g72409, g77614, augustus_masked-scaffold05635-abinit-gene-0.1, augustus_masked-scaffold00103-abinit-gene-1.2, g78773,
maker-scaffold00678-snap-gene-0.24, g77082, g30413, g50494, g52836, maker-scaffold14085-augustus-gene-0.6, g80203, maker-scaffold20138-snap-gene-0.5, augustus_masked-scaffold17225-abinit-gene-0.0, maker-scaffold35776-snap-gene-0.7, g19948, maker-scaffold13391-snap-gene-0.9, g72256, maker-scaffold04470-augustus-gene-0.20, g69772, g6838, g2895, g75399, g75437, maker-scaffold00361-augustus-gene-0.20, maker-scaffold14953-snap-gene-0.3, snap_masked-scaffold27102-abinit-gene-0.2, maker-scaffold00181-augustus-gene-0.32, maker-scaffold00486-snap-gene-0.45, maker-scaffold12299-augustus-gene-0.7,
g60000, g73776, g18945, g61906, g79631, g64835, maker-scaffold00413-augustus-gene-0.42, g66495, g61091, maker-scaffold00110-augustus-gene-1.44, g70134, augustus_masked-scaffold11281-abinit-gene-0.1, g78142, maker-scaffold39991-augustus-gene-0.5, g43011, maker-scaffold09780-augustus-gene-0.8, g76827, g35066, g79263, augustus_masked-scaffold10583-abinit-gene-0.0, g70061, g59797, maker-scaffold00506-snap-gene-0.31, g33262, g63305,
g74068, augustus_masked-scaffold03093-abinit-gene-0.2, g29061, g22720, g5452, maker-scaffold01211-snap-gene-0.35, g15628, g8209, g64597, snap_masked-scaffold08997-abinit-gene-0.6, g77395, g10947, g53259, g69080, g55280, maker-scaffold00232-augustus-gene-0.39, augustus_masked-scaffold00485-abinit-gene-0.2, maker-scaffold05445-snap-gene-0.20, g24628, g48160, maker-scaffold15109-augustus-gene-0.7, maker-scaffold05305-snap-gene-0.19, g28155, maker-scaffold08192-snap-gene-0.15, g29198,
g39546, g38290, g65741, maker-scaffold05822-snap-gene-0.9, augustus_masked-scaffold41024-abinit-gene-0.1, maker-scaffold01633-augustus-gene-0.20, g73804, g78266, augustus_masked-scaffold00737-abinit-gene-0.14, g78211, g3770, maker-scaffold38284-augustus-gene-0.6, snap_masked-scaffold01327-abinit-gene-0.18, g60997, g32715, g27686, g3333, g61782, maker-scaffold10677-snap-gene-0.9, g34210, g37852, g35073, g78314, maker-scaffold01198-augustus-gene-0.28, augustus_masked-scaffold02273-abinit-gene-0.7,
g70917, augustus_masked-scaffold04907-abinit-gene-0.3, g64995, maker-scaffold00413-snap-gene-0.45, g54058, g29810, maker-scaffold01689-snap-gene-0.37, maker-scaffold01154-augustus-gene-0.36, g30348, snap_masked-scaffold01751-abinit-gene-0.10, g61227, g43245, maker-scaffold00639-snap-gene-0.51, g79310, maker-scaffold00050-augustus-gene-1.58, maker-scaffold07511-augustus-gene-0.7, g39629, g59195, maker-scaffold00076-snap-gene-0.53, g65883, augustus_masked-scaffold00504-abinit-gene-0.7, maker-scaffold11743-snap-gene-0.14, g59498, augustus_masked-scaffold00053-abinit-gene-1.4, g32947,
g77114, g19850, maker-scaffold00583-augustus-gene-0.31, g40390, g74942, g73782, g29601, g38870, g16128, g58623, g76261, g46223, g54582, g26643, maker-scaffold17354-augustus-gene-0.3, maker-scaffold27364-augustus-gene-0.3, g77942, g10245, maker-scaffold00916-augustus-gene-0.34, g29116, g67442, maker-scaffold02060-augustus-gene-0.31, augustus_masked-scaffold17560-abinit-gene-0.0, g6173, augustus_masked-scaffold01113-abinit-gene-0.16,
augustus_masked-scaffold03498-abinit-gene-0.11, g72525, g52951, g74304, g10229, g16691, g72547, g7155, g44074, g4520, g72930, g38140, snap_masked-scaffold31522-abinit-gene-0.3, maker-scaffold00657-augustus-gene-0.29, maker-scaffold05335-augustus-gene-0.14, maker-scaffold00393-augustus-gene-1.10, g73675, g13448, maker-scaffold03295-snap-gene-0.26, g40844, g12566, g63787, augustus_masked-scaffold00123-abinit-gene-0.6, g71306, g77253,
maker-scaffold06465-snap-gene-0.14, maker-scaffold02333-augustus-gene-0.18, g78107, maker-scaffold00439-snap-gene-0.26, g76670, g62313, g20669, g71944, g55601, g72791, g71062, g7857, snap_masked-scaffold02422-abinit-gene-0.18, maker-scaffold05018-augustus-gene-0.21, augustus_masked-scaffold03740-abinit-gene-0.3, g5443, g53162, g11256, maker-scaffold06360-augustus-gene-0.17, maker-scaffold00775-augustus-gene-0.34, g62222, maker-scaffold06515-snap-gene-0.17, g59683, g42934, g49158,
g7516, augustus_masked-scaffold02662-abinit-gene-0.6, maker-scaffold01127-augustus-gene-0.45, g6397, maker-scaffold13577-snap-gene-0.9, maker-scaffold09862-snap-gene-0.8, maker-scaffold18602-augustus-gene-0.5, snap_masked-scaffold08000-abinit-gene-0.8, g18855, g46328, maker-scaffold08763-augustus-gene-0.11, g65951, g39585, snap_masked-scaffold06135-abinit-gene-0.14, maker-scaffold01874-snap-gene-0.31, g23436, g66304, maker-scaffold02316-augustus-gene-0.28, augustus_masked-scaffold00427-abinit-gene-0.0, augustus_masked-scaffold09801-abinit-gene-0.1, maker-scaffold02135-augustus-gene-0.28, augustus_masked-scaffold00147-abinit-gene-1.5, maker-scaffold01095-augustus-gene-0.37, g15329, maker-scaffold11501-snap-gene-0.16,
g51148, maker-scaffold06385-snap-gene-0.18, maker-scaffold19998-augustus-gene-0.3, g41653, g17316, g41756, g25345, g33188, augustus_masked-scaffold05591-abinit-gene-0.5, g14293, maker-scaffold04874-augustus-gene-0.8, g25024, maker-scaffold20165-snap-gene-0.4, g44636, g2122, snap_masked-scaffold37550-abinit-gene-0.4, g45319, snap_masked-scaffold01307-abinit-gene-0.16, g73247, g45796, g56489, g74208, augustus_masked-scaffold03480-abinit-gene-0.1, g12576, g68766,
snap_masked-scaffold01200-abinit-gene-0.19, augustus_masked-scaffold08677-abinit-gene-0.4, augustus_masked-scaffold04327-abinit-gene-0.3, maker-scaffold21413-augustus-gene-0.6, maker-scaffold06643-snap-gene-0.6, maker-scaffold04668-snap-gene-0.22, augustus_masked-scaffold08328-abinit-gene-0.0, g63518, g51410, snap_masked-scaffold07118-abinit-gene-0.13, g47803, maker-scaffold04010-snap-gene-0.20, snap_masked-scaffold06052-abinit-gene-0.9, g16035, g4309, g80081, maker-scaffold02857-snap-gene-0.23, g78845, g44306, g42000, maker-scaffold07459-augustus-gene-0.8, maker-scaffold01750-augustus-gene-0.33, g2161, snap_masked-scaffold25243-abinit-gene-0.2, maker-scaffold00024-augustus-gene-1.52,
augustus_masked-scaffold26455-abinit-gene-0.1, g34946, snap_masked-scaffold04563-abinit-gene-0.3, g14338, g78993, augustus_masked-scaffold16702-abinit-gene-0.1, g80080, g10981, g30979, maker-scaffold08580-snap-gene-0.12, g39476, g39795, g74069, g18131, g4552, augustus_masked-scaffold02891-abinit-gene-0.8, g65955, maker-scaffold05001-augustus-gene-0.10, g21961, g29722, g79218, g5855, snap_masked-scaffold00077-abinit-gene-1.19, augustus_masked-scaffold02459-abinit-gene-0.7, g13136,
g43836, g78387, g55323, maker-scaffold02583-augustus-gene-0.30, maker-scaffold06134-snap-gene-0.27, g39841, g50479, g30064, g36184, g33223, g65271, g66183, maker-scaffold01351-snap-gene-0.32, g4667, maker-scaffold02893-snap-gene-0.47, maker-scaffold00476-snap-gene-0.43, g13134, maker-scaffold05789-snap-gene-0.17, maker-scaffold11605-snap-gene-0.13, augustus_masked-scaffold00589-abinit-gene-0.13, g1221, g36553, maker-scaffold05966-augustus-gene-0.14, augustus_masked-scaffold11995-abinit-gene-0.0, g69754,
g78610, g78208, snap_masked-scaffold34484-abinit-gene-0.6, g3372, snap_masked-scaffold04212-abinit-gene-0.17, maker-scaffold05953-snap-gene-0.11, g16713, g1803, g55076, g61061, g16127, maker-scaffold07995-snap-gene-0.10, maker-scaffold08851-augustus-gene-0.9, maker-scaffold08947-snap-gene-0.12, g44612, g61521, augustus_masked-scaffold05393-abinit-gene-0.0, g7615, augustus_masked-scaffold02108-abinit-gene-0.3, augustus_masked-scaffold01927-abinit-gene-0.0, augustus_masked-scaffold08885-abinit-gene-0.8, g35377, augustus_masked-scaffold06711-abinit-gene-0.0, g33450, g28181,
augustus_masked-scaffold08100-abinit-gene-0.0, g38867, augustus_masked-scaffold33831-abinit-gene-0.1, g28422, g22453, maker-scaffold04858-snap-gene-0.9, g65131, maker-scaffold06192-snap-gene-0.11, maker-scaffold12279-snap-gene-0.4, maker-scaffold01271-snap-gene-0.47, g20493, g31797, g63884, g15356, g41265, g23002, g43101, g65771, augustus_masked-scaffold03362-abinit-gene-0.2, maker-scaffold02070-snap-gene-0.33, g63072, maker-scaffold09967-augustus-gene-0.8, g10506, g42786, maker-scaffold02303-augustus-gene-0.25,
g40755, maker-scaffold16687-augustus-gene-0.5, g80040, maker-scaffold01728-augustus-gene-0.27, g6570, g4223, g21483, g78582, augustus_masked-scaffold02364-abinit-gene-0.0, snap_masked-scaffold01585-abinit-gene-0.19, g38467, g3114, augustus_masked-scaffold06745-abinit-gene-0.3, g25659, g16926, g19752, g80015, g25425, g43523, g341, augustus_masked-scaffold08694-abinit-gene-0.2, maker-scaffold04506-augustus-gene-0.18, maker-scaffold05494-snap-gene-0.11, g72127, snap_masked-scaffold10379-abinit-gene-0.3,
maker-scaffold01269-snap-gene-0.46, g2214, g53813, maker-scaffold05856-augustus-gene-0.13, maker-scaffold01828-augustus-gene-0.24, g12063, snap_masked-scaffold01457-abinit-gene-0.23, g72822, g63849, augustus_masked-scaffold05304-abinit-gene-0.5, maker-scaffold06320-snap-gene-0.10, augustus_masked-scaffold00678-abinit-gene-0.6, augustus_masked-scaffold01118-abinit-gene-0.8, g6610, augustus_masked-scaffold01491-abinit-gene-0.3, g79737, g79691, maker-scaffold02753-augustus-gene-0.25, g57957, maker-scaffold02397-snap-gene-0.28, g67081, g75414, snap_masked-scaffold01414-abinit-gene-0.21, maker-scaffold02266-augustus-gene-0.22, g49066,
g78514, maker-scaffold23856-snap-gene-0.3, g482, maker-scaffold08149-augustus-gene-0.6, g19392, g55003, augustus_masked-scaffold03087-abinit-gene-0.3, g65734, g77076, g67714, maker-scaffold00615-augustus-gene-0.46, g57547, g25174, augustus_masked-scaffold03282-abinit-gene-0.2, augustus_masked-scaffold02142-abinit-gene-0.2, g78338, g51097, maker-scaffold27485-augustus-gene-0.4, maker-scaffold05271-snap-gene-0.17, maker-scaffold02849-snap-gene-0.25, g74084, augustus_masked-scaffold07367-abinit-gene-0.0, g35682, maker-scaffold00124-snap-gene-0.34, g34203,
augustus_masked-scaffold23451-abinit-gene-0.0, g44639, g80225, maker-scaffold00837-augustus-gene-0.50, maker-scaffold07128-augustus-gene-0.10, g36551, g23514, g28436, g26467, g71416, augustus_masked-scaffold15620-abinit-gene-0.0, augustus_masked-scaffold00629-abinit-gene-0.26, maker-scaffold03075-augustus-gene-0.21, g74898, g75866, g51838, g75645, g60770, snap_masked-scaffold39435-abinit-gene-0.2, maker-scaffold15246-snap-gene-0.8, g73914, g13564, g2359, g34857, g42876,
maker-scaffold03754-snap-gene-0.21, maker-scaffold11777-augustus-gene-0.6, g44083, g53924, augustus_masked-scaffold31128-abinit-gene-0.0, augustus_masked-scaffold15656-abinit-gene-0.0, maker-scaffold11231-snap-gene-0.2, maker-scaffold07242-snap-gene-0.8, g78076, g62235, augustus_masked-scaffold02587-abinit-gene-0.1, g49584, maker-scaffold03531-snap-gene-0.22, maker-scaffold18386-augustus-gene-0.5, g52983, g33559, maker-scaffold00002-augustus-gene-1.34, snap_masked-scaffold00116-abinit-gene-0.26, maker-scaffold01653-augustus-gene-0.32, g10163, g49441, augustus_masked-scaffold00530-abinit-gene-0.1, augustus_masked-scaffold20967-abinit-gene-0.1, augustus_masked-scaffold36397-abinit-gene-0.0, g17086,
g74881, augustus_masked-scaffold02965-abinit-gene-0.4, g7642, maker-scaffold37132-augustus-gene-0.2, g64741, maker-scaffold02056-augustus-gene-0.28, maker-scaffold02634-augustus-gene-0.20, augustus_masked-scaffold08087-abinit-gene-0.0, g4886, g4391, g18176, g16383, augustus_masked-scaffold05143-abinit-gene-0.2, g33586, maker-scaffold00798-augustus-gene-0.46, g74635, g64607, g57438, maker-scaffold00143-augustus-gene-0.29, maker-scaffold00054-snap-gene-1.48, maker-scaffold00422-snap-gene-0.40, g33242, maker-scaffold19167-snap-gene-0.4, g37546, maker-scaffold25410-augustus-gene-0.3,
g41503, g19098, maker-scaffold28201-snap-gene-0.4, maker-scaffold01239-snap-gene-0.37, g76245, maker-scaffold08152-augustus-gene-0.6, g23498, augustus_masked-scaffold33771-abinit-gene-0.0, g40389, g23364, snap_masked-scaffold01377-abinit-gene-0.24, g41613, g70381, g65868, augustus_masked-scaffold03817-abinit-gene-0.2, maker-scaffold35293-snap-gene-0.5, g66755, g5931, g47935, g61393, g10847, g61728, g78678, snap_masked-scaffold05972-abinit-gene-0.7, g49893,
augustus_masked-scaffold00019-abinit-gene-1.8, g13598, augustus_masked-scaffold04084-abinit-gene-0.5, maker-scaffold01116-augustus-gene-0.33, g25608, augustus_masked-scaffold25771-abinit-gene-0.0, augustus_masked-scaffold10645-abinit-gene-0.0, g75901, augustus_masked-scaffold01349-abinit-gene-0.6, g50270, g8690, maker-scaffold00302-snap-gene-0.45, g28678, g75446, augustus_masked-scaffold05033-abinit-gene-0.0, g67985, g35102, g57558, g4001, g78235, g51673, augustus_masked-scaffold04433-abinit-gene-0.4, maker-scaffold08602-augustus-gene-0.9, g7490, g71295,
g72970, maker-scaffold09613-snap-gene-0.7, g18026, g67829, g80268, g73032, maker-scaffold00438-snap-gene-1.16, augustus_masked-scaffold05412-abinit-gene-0.5, g39601, snap_masked-scaffold06697-abinit-gene-0.8, g14189, g77549, g61504, g32019, augustus_masked-scaffold04746-abinit-gene-0.4, snap_masked-scaffold02641-abinit-gene-0.10, g77674, g74161, maker-scaffold03235-snap-gene-0.29, g75263, maker-scaffold12995-snap-gene-0.5, maker-scaffold09380-snap-gene-0.12, g23289, g8040, maker-scaffold00123-augustus-gene-1.36,
g1471, g42481, augustus_masked-scaffold08655-abinit-gene-0.1, g77389, g22840, g4124, g35977, g22006, maker-scaffold01064-snap-gene-0.50, g34620, g33976, g29732, g50668, g67132, g22162, maker-scaffold00469-snap-gene-0.42, augustus_masked-scaffold22842-abinit-gene-0.0, maker-scaffold09280-snap-gene-0.9, augustus_masked-scaffold00311-abinit-gene-0.0, g31881, augustus_masked-scaffold04329-abinit-gene-0.2, maker-scaffold02350-snap-gene-0.30, g61331, g77415, g78269,
g6334, g77226, maker-scaffold05975-augustus-gene-0.13, g78877, g25609, g73625, augustus_masked-scaffold00179-abinit-gene-0.2, g71465, g69918, g9926, maker-scaffold00859-augustus-gene-0.54, snap_masked-scaffold02453-abinit-gene-0.12, augustus_masked-scaffold01772-abinit-gene-0.3, maker-scaffold08272-snap-gene-0.6, g992, augustus_masked-scaffold02514-abinit-gene-0.3, maker-scaffold06037-augustus-gene-0.13, g72948, g30803, maker-scaffold00198-augustus-gene-1.25, g50145, g67913, g14623, snap_masked-scaffold40921-abinit-gene-0.5, maker-scaffold01325-augustus-gene-0.31,
g23880, g71036, snap_masked-scaffold31522-abinit-gene-0.6, maker-scaffold04203-snap-gene-0.20, augustus_masked-scaffold00491-abinit-gene-0.10, maker-scaffold07020-snap-gene-0.8, g35219, g29151, g51746, g30139, maker-scaffold01809-augustus-gene-0.16, augustus_masked-scaffold33156-abinit-gene-0.1, augustus_masked-scaffold10282-abinit-gene-0.0, g41348, g79088, g46379, g27967, maker-scaffold04665-augustus-gene-0.12, maker-scaffold08812-snap-gene-0.11, snap_masked-scaffold07879-abinit-gene-0.6, g31628, g4773, g37595, g48595, augustus_masked-scaffold00438-abinit-gene-1.2,
g73884, augustus_masked-scaffold16667-abinit-gene-0.0, g27641, g27411, augustus_masked-scaffold03363-abinit-gene-0.1, g6470, snap_masked-scaffold39397-abinit-gene-0.2, maker-scaffold08503-augustus-gene-0.7, g16158, maker-scaffold10456-augustus-gene-0.12, g60742, g20904, g73820, g45724, augustus_masked-scaffold09223-abinit-gene-0.2, augustus_masked-scaffold08380-abinit-gene-0.1, g34817, g18765, g80232, g8756, g2830, g79571, g17831, g78484, snap_masked-scaffold25438-abinit-gene-0.2,
maker-scaffold03702-augustus-gene-0.19, snap_masked-scaffold03377-abinit-gene-0.17, g69909, g78955, snap_masked-scaffold02136-abinit-gene-0.10, maker-scaffold10014-snap-gene-0.12, g63211, g19741, augustus_masked-scaffold00676-abinit-gene-0.11, maker-scaffold03228-snap-gene-0.26, g43746, g51389, g43630, augustus_masked-scaffold03618-abinit-gene-0.5, maker-scaffold07155-snap-gene-0.14, g26514, maker-scaffold39884-augustus-gene-0.4, maker-scaffold04746-snap-gene-0.20, augustus_masked-scaffold02669-abinit-gene-0.0, maker-scaffold01768-snap-gene-0.40, g24617, g26653, g17480, g78717, g51676,
g79262, g45742, g77366, g62654, g69060, g51767, g45240, g58172, augustus_masked-scaffold06042-abinit-gene-0.0, g1501, g41378, g21783, g75006, maker-scaffold19476-augustus-gene-0.5, g23353, g35151, g78866, maker-scaffold05033-augustus-gene-0.14, augustus_masked-scaffold01419-abinit-gene-0.1, g7153, g76757, g78854, g60556, g77472, g73973,
maker-scaffold04459-snap-gene-0.25, g80142, g4787, g33523, g75235, augustus_masked-scaffold12722-abinit-gene-0.2, g48619, g46085, maker-scaffold10102-snap-gene-0.9, g77393, g10077, g54383, maker-scaffold00363-augustus-gene-1.10, g70278, g43884, g74426, g74280, g32268, g27810, augustus_masked-scaffold00073-abinit-gene-1.4, g62745, maker-scaffold04889-snap-gene-0.33, augustus_masked-scaffold10239-abinit-gene-0.2, g79010, g3675
